One carbon pool by folate in Candidatus Filomicrobium marinum
Subsystem of KBase model GCF_000981545.1, a genome-scale metabolic model of Candidatus Filomicrobium marinum. It holds 9 reactions and 14 genes.
The model file names no subsystems; reactions are grouped by the subsystem or pathway that their identifiers have in BiGG, VMH, KEGG or MetaCyc, so a group may be only a fragment of its pathway.

1. 5-methyltetrahydrofolate:NADP+ oxidoreductase, EC 1.5.1.20
   NADP + 5-Methyltetrahydrofolate <-> NADPH + H+ + 5-10-Methylenetetrahydrofolate  (cytosol)
   Genes: YBN1229_RS03375 and YBN1229_RS14055

2. 5,10-methylenetetrahydrofolate:NADP+ oxidoreductase, EC 1.5.1.5
   NADP + 5-10-Methylenetetrahydrofolate <-> NADPH + 5-10-Methenyltetrahydrofolate  (cytosol)
   Genes: YBN1229_RS03755 and YBN1229_RS10740 and YBN1229_RS03385

3. 5,10-Methenyltetrahydrofolate 5-hydrolase(decyclizing), EC 3.5.4.9
   H2O + 5-10-Methenyltetrahydrofolate <-> H+ + 10-Formyltetrahydrofolate  (cytosol)
   Genes: (YBN1229_RS03390 and YBN1229_RS16290 and YBN1229_RS10745) or (YBN1229_RS03755 and YBN1229_RS10740 and YBN1229_RS03385)

4. Formate:tetrahydrofolate ligase (ADP-forming), EC 6.3.4.3
   ATP + Formate + Tetrahydrofolate <-> ADP + Phosphate + 10-Formyltetrahydrofolate  (cytosol)
   Genes: YBN1229_RS03390 and YBN1229_RS16290 and YBN1229_RS10745

5. 5-Formiminotetrahydrofolate ammonia-lyase (cyclizing), EC 4.3.1.4
   NH3 + 5-10-Methenyltetrahydrofolate -> 2 H+ + 5-Formiminotetrahydrofolate  (cytosol)
   Genes: YBN1229_RS02415

6. 5-methyltetrahydrofolate:NAD+ oxidoreductase, EC 1.5.1.20
   NAD + 5-Methyltetrahydrofolate <-> NADH + H+ + 5-10-Methylenetetrahydrofolate  (cytosol)
   Genes: YBN1229_RS03375 and YBN1229_RS14055

7. 5-Formyltetrahydrofolate cyclo-ligase (ADP-forming), EC 6.3.3.2
   ATP + 5-Formyltetrahydrofolate -> ADP + Phosphate + 5-10-Methenyltetrahydrofolate  (cytosol)
   Genes: YBN1229_RS01040 and YBN1229_RS09640 and YBN1229_RS15610

8. 5,6,7,8-Tetrahydrofolate:NADP+ oxidoreductase, EC 1.5.1.3
   NADP + Tetrahydrofolate <-> NADPH + H+ + Dihydrofolate  (cytosol)
   Genes: YBN1229_RS00400 or YBN1229_RS18260

9. Dihydrofolate:NADP+ oxidoreductase, EC 1.5.1.3
   NADP + Dihydrofolate <-> NADPH + H+ + Folate  (cytosol)
   Genes: YBN1229_RS00400 or YBN1229_RS18260

Genes: YBN1229_RS03375, YBN1229_RS14055, YBN1229_RS03755, YBN1229_RS10740, YBN1229_RS03385, YBN1229_RS03390, YBN1229_RS16290, YBN1229_RS10745, YBN1229_RS02415, YBN1229_RS01040, YBN1229_RS09640, YBN1229_RS15610, YBN1229_RS00400, YBN1229_RS18260